Nitrogen metabolism - Acinetobacter thermotolerans
KEGG pathway atv00910
Organism: Acinetobacter thermotolerans (Prokaryotes > Bacteria > other Gammaproteobacteria > Acinetobacter)
Genes are placed on KEGG's reference pathway by orthology. The organism may not use every step.
Only part of this genome's gene assignments is listed here.
Class: Metabolism > Energy metabolism

Reactions:
- Nitrite => Ammonia. Ammonia + 3 NAD+ + 2 H2O <=> Nitrite + 3 NADH + 3 H+ (R00787, EC 1.7.1.15, 1.7.1.4). Catalysed by nitrite reductase (NADH) large subunit: nirB (ABEF79_07560); nitrite reductase [NAD(P)H] large subunit: nirD (ABEF79_07555).
- Nitrite => Ammonia. Ammonia + 3 NADP+ + 2 H2O <=> Nitrite + 3 NADPH + 3 H+ (R00789, EC 1.7.1.4). Catalysed by nitrite reductase [NAD(P)H] large subunit: nirD.
- Ammonia => L-Glutamine. ATP + L-Glutamate + Ammonia <=> ADP + Orthophosphate + L-Glutamine (R00253, EC 6.3.1.2). Catalysed by glutamine synthetase: glnA (ABEF79_10740), glnT (ABEF79_16215).
- L-Glutamate <=> Ammonia. L-Glutamate + NADP+ + H2O <=> 2-Oxoglutarate + Ammonia + NADPH + H+ (R00248, EC 1.4.1.13, 1.4.1.4). Catalysed by glutamate dehydrogenase (NADP+): gdhA (ABEF79_11145); glutamate synthase (NADPH) large chain: gltB (ABEF79_14145).
- L-Glutamine => L-Glutamate. 2 L-Glutamate + NADP+ <=> L-Glutamine + 2-Oxoglutarate + NADPH + H+ (R00114, EC 1.4.1.13). Catalysed by glutamate synthase (NADPH) large chain: gltB.
- HCO3- + Cyanate => Carbamate. Cyanate + H+ + HCO3- <=> CO2 + Carbamate (R03546, EC 4.2.1.104). Catalysed by cyanate lyase: cynS (ABEF79_07325).
